Organism: Gulbenkiania mobilis. Proteins placed by automatic annotation (unreviewed entries).

Sub-pathway: indole and pyruvate from L-tryptophan
Step 1 of 1: tryptophanase (EC 4.1.99.1). Genes: tnaA (Ga0061063_2709, A0A0K6H6J7)
  L-tryptophan + H2O = indole + pyruvate + NH4(+) [RHEA:19553]

Pathway: L-tryptophan degradation via pyruvate pathway (amino-acid degradation) in Gulbenkiania mobilis.
